Carbohydrate-active enzymes of one genome, by CAZy family (locus or protein name [GenBank protein]).
Glycoside Hydrolases (GH) in 47 proteins; GlycosylTransferases (GT) in 50 proteins; Carbohydrate Esterases (CE) in 4 proteins; Carbohydrate-Binding Modules (CBM) in 13 proteins

GH3 (4): ABL848_32145 [XPG37302.1]; ABL848_21170 (NagZ) [XPG35223.1]; ABL848_22060 [XPG35391.1]; ABL848_11135 [XPG40211.1]
GH8 (1): ABL848_13875 (BcsZ) [XPG40736.1]
GH13 (5): ABL848_22085 [XPG35396.1]; ABL848_32550 (TreZ) [XPG37379.1]; ABL848_32565 (TreS) [XPG37382.1]; ABL848_14290 [XPG40818.1]; ABL848_32570 [XPG41708.1]
GH15 (4): ABL848_02650 [XPG38596.1]; ABL848_22070 [XPG35393.1]; ABL848_17955 [XPG41510.1]; ABL848_15490 [XPG41044.1]
GH16 (1): ABL848_28775 [XPG41681.1]
GH23 (5): ABL848_34335 [XPG37720.1]; ABL848_17990 [XPG41517.1]; ABL848_31830 [XPG37240.1]; ABL848_16095 [XPG41159.1]; ABL848_03790 [XPG38812.1]
GH23+CBM50+CBM50 (1): ABL848_26930 [XPG36316.1]
GH24 (4): ABL848_10755 [XPG40139.1]; ABL848_16115 [XPG41163.1]; ABL848_34925 [XPG37833.1]; ABL848_20275 [XPG35049.1]
GH25 (1): ABL848_36950 [XPG42140.1]
GH73 (2): ABL848_20215 [XPG35037.1]; ABL848_02930 (FlgJ) [XPG38648.1]
GH77+GH13 (1): ABL848_32545 [XPG37378.1]
GH92 (2): ABL848_27935 [XPG36507.1]; ABL848_27940 [XPG36508.1]
GH92+CBM32 (1): ABL848_15130 [XPG40981.1]
GH102 (2): ABL848_09990 [XPG39990.1]; ABL848_14960 [XPG40947.1]
GH103 (1): ABL848_34055 (MltB) [XPG37664.1]
GH144 (1): ABL848_22065 [XPG35392.1]
GH176 (1): ABL848_38395 [XPG41929.1]
GH186 (1): ABL848_33235 [XPG37508.1]
GHnc (3): ABL848_12880 [XPG40540.1]; ABL848_32585 [XPG37385.1]; ABL848_29195 [XPG36746.1]
GT1 (2): ABL848_09495 [XPG39894.1]; ABL848_11535 [XPG40291.1]
GT2 (16): ABL848_12305 [XPG40433.1]; ABL848_16215 [XPG41183.1]; ABL848_13885 (BcsA) [XPG40738.1]; ABL848_20295 [XPG35052.1]; ABL848_32770 [XPG37417.1]; ABL848_19550 [XPG34904.1]; ABL848_24085 [XPG35781.1]; ABL848_17800 (MdoH) [XPG41480.1]; ABL848_19535 [XPG34901.1]; ABL848_16735 [XPG41278.1]; ABL848_16675 [XPG41266.1]; ABL848_16525 (PgaC) [XPG41236.1]; ABL848_16740 [XPG41279.1]; ABL848_36660 [XPG42088.1]; ABL848_38170 [XPG42264.1]; ABL848_27805 [XPG36484.1]
GT2+GT2 (1): ABL848_16730 [XPG41277.1]
GT2+GT4 (2): ABL848_16695 [XPG41270.1]; ABL848_16710 [XPG41273.1]
GT4 (6): ABL848_29200 [XPG36747.1]; ABL848_12885 [XPG40541.1]; ABL848_14115 (fragment) [XPG40783.1]; ABL848_38400 (fragment) [XPG41930.1]; ABL848_15145 [XPG40984.1]; ABL848_29180 [XPG36743.1]
GT5 (1): ABL848_14270 (GlgA) [XPG40814.1]
GT17 (1): ABL848_19745 [XPG34943.1]
GT19 (1): ABL848_30835 (LpxB) [XPG37058.1]
GT20 (1): ABL848_17950 (OtsA) [XPG41509.1]
GT25 (1): ABL848_37705 [XPG41804.1]
GT28 (2): ABL848_17560 (MurG) [XPG41432.1]; ABL848_08470 [XPG39700.1]
GT30 (1): ABL848_23060 [XPG35583.1]
GT35 (1): ABL848_14265 [XPG40813.1]
GT41 (1): ABL848_19195 [XPG34838.1]
GT51 (6): ABL848_17640 (MtgA) [XPG41448.1]; ABL848_18945 [XPG34790.1]; ABL848_20780 (PbpC) [XPG35147.1]; ABL848_11110 [XPG40206.1]; ABL848_10790 (PbpC) [XPG40146.1]; ABL848_11140 [XPG40212.1]
GT104 (1): ABL848_35360 (EarP) [XPG37917.1]
GT119 (2): ABL848_17675 (RodA) [XPG41455.1]; ABL848_17555 (FtsW) [XPG41431.1]
GTnc (2): ABL848_21190 [XPG35227.1]; ABL848_08345 [XPG39675.1]
CE4 (2): ABL848_30495 [XPG36994.1]; ABL848_01490 (PuuE) [XPG38366.1]
CE4+GH153 (1): ABL848_16530 (PgaB) [XPG41237.1]
CE11 (1): ABL848_17590 (LpxC) [XPG41438.1]
CBM13 (1): ABL848_13740 [XPG40709.1]
CBM32 (1): ABL848_34990 [XPG37846.1]
CBM48+GH13 (4): ABL848_32555 (GlgX) [XPG37380.1]; ABL848_14280 (GlgX) [XPG40816.1]; ABL848_32575 (GlgB) [XPG37383.1]; ABL848_14285 (GlgB) [XPG40817.1]
CBM50 (5): ABL848_07420 [XPG39501.1]; ABL848_34870 [XPG37822.1]; ABL848_09795 [XPG39951.1]; ABL848_08105 (LysM) [XPG39628.1]; ABL848_29260 [XPG36759.1]

Name of this entry: Variovorax sp. NFACC28.